Arginine and proline metabolism - Microlunatus elymi
KEGG pathway mik00330
Organism: Microlunatus elymi (Prokaryotes > Bacteria > Actinomycetota > Microlunatus)
Genes are placed on KEGG's reference pathway by orthology. The organism may not use every step.
Only part of this genome's gene assignments is listed here.
Class: Metabolism > Amino acid metabolism

## Reactions
N4-Acetylaminobutanal => 4-Acetamidobutanoate. N4-Acetylaminobutanal + NAD+ + H2O <=> 4-Acetamidobutanoate + NADH + H+ (R05050, EC 1.2.1.3). Catalysed by aldehyde dehydrogenase (NAD+): FOE78_06850.
L-Glutamate => L-Glutamyl 5-phosphate. ATP + L-Glutamate <=> ADP + L-Glutamyl 5-phosphate (R00239, EC 2.7.2.11). Catalysed by glutamate 5-kinase: FOE78_08635.
L-Glutamate 5-semialdehyde => L-Glutamate. L-Glutamate 5-semialdehyde + NADP+ + H2O <=> L-Glutamate + NADPH + H+ (R13148, EC 1.2.1.88). Catalysed by 1-pyrroline-5-carboxylate dehydrogenase: pruA (FOE78_11305).
L-Arginine => L-Ornithine. L-Arginine + H2O <=> L-Ornithine + Urea (R00551, EC 3.5.3.1). Catalysed by arginase: FOE78_08080.
4-Aminobutyraldehyde => 4-Aminobutanoate. 4-Aminobutyraldehyde + NADP+ + H2O <=> 4-Aminobutanoate + NADPH + H+ (R01986, EC 1.2.1.3). Catalysed by aldehyde dehydrogenase (NAD+): FOE78_06850.
4-Aminobutyraldehyde => 4-Aminobutanoate. 4-Aminobutyraldehyde + NAD+ + H2O <=> 4-Aminobutanoate + NADH + H+ (R02549, EC 1.2.1.3). Catalysed by aldehyde dehydrogenase (NAD+): FOE78_06850.
L-Glutamate 5-semialdehyde => L-Glutamate. L-Glutamate 5-semialdehyde + NAD+ + H2O <=> L-Glutamate + NADH + H+ (R00245, EC 1.2.1.88). Catalysed by 1-pyrroline-5-carboxylate dehydrogenase: pruA.
(S)-1-Pyrroline-5-carboxylate => L-Glutamate. (S)-1-Pyrroline-5-carboxylate + NAD+ + 2 H2O <=> L-Glutamate + NADH + H+ (R00707, EC 1.2.1.88). Catalysed by 1-pyrroline-5-carboxylate dehydrogenase: pruA.
L-4-Hydroxyglutamate semialdehyde => L-erythro-4-Hydroxyglutamate. L-erythro-4-Hydroxyglutamate + NADH + H+ <=> L-4-Hydroxyglutamate semialdehyde + NAD+ + H2O (R05051, EC 1.2.1.88). Catalysed by 1-pyrroline-5-carboxylate dehydrogenase: pruA.
L-1-Pyrroline-3-hydroxy-5-carboxylate => L-erythro-4-Hydroxyglutamate. L-1-Pyrroline-3-hydroxy-5-carboxylate + NAD+ + 2 H2O <=> L-erythro-4-Hydroxyglutamate + NADH + H+ (R04444, EC 1.2.1.88). Catalysed by 1-pyrroline-5-carboxylate dehydrogenase: pruA.
L-1-Pyrroline-3-hydroxy-5-carboxylate => L-erythro-4-Hydroxyglutamate. L-1-Pyrroline-3-hydroxy-5-carboxylate + NADP+ + 2 H2O <=> L-erythro-4-Hydroxyglutamate + NADPH + H+ (R04445, EC 1.2.1.88). Catalysed by 1-pyrroline-5-carboxylate dehydrogenase: pruA.

## Modules complete in this genome
Proline biosynthesis, glutamate => proline (M00015)
